RNA processing > organelle machinery > RNA modification > C-to-U RNA editing > PPR-type RNA editing factor activities > RNA editing factor (DEK36)
Aegilops tauschii, MapMan bin assignment (PLAZA 5.0)

Identifier: 16.11.3.3.4.36
Parent bin: RNA processing > organelle machinery > RNA modification > C-to-U RNA editing > PPR-type RNA editing factor activities

Genes assigned to this bin (1):
- AET5Gv20963300
